A KEGG organism pathway
Organism: Ammonicoccus fulvus (Prokaryotes > Bacteria > Actinomycetota > Ammonicoccus)
Genes are placed on KEGG's reference pathway by orthology. The organism may not use every step.

Reaction sequence 1 (genes listed for only part of it):
Step 1: L-Tyrosine <=> 3-(4-Hydroxyphenyl)pyruvate. L-Tyrosine + 2-Oxoglutarate <=> 3-(4-Hydroxyphenyl)pyruvate + L-Glutamate (R00734, EC 2.6.1.57, 2.6.1.9). Catalysed by histidinol-phosphate aminotransferase: hisC (AADG42_04960), AADG42_08980, cobC (AADG42_17545); aromatic-amino-acid transaminase: AADG42_04145.
Step 2: 3-(4-Hydroxyphenyl)pyruvate => Homogentisate. 3-(4-Hydroxyphenyl)pyruvate + Oxygen <=> Homogentisate + CO2 (R02521, EC 1.13.11.27). Catalysed by 4-hydroxyphenylpyruvate dioxygenase: hppD (AADG42_17890).
Step 3: Homogentisate => 4-Maleylacetoacetate. Homogentisate + Oxygen <=> 4-Maleylacetoacetate (R02519, EC 1.13.11.5). Catalysed by homogentisate 1,2-dioxygenase: hmgA (AADG42_11300).
Step 4: 4-Maleylacetoacetate => 4-Fumarylacetoacetate. Reaction R03181. No gene is listed for this step.
Step 5: 4-Fumarylacetoacetate => Acetoacetate + Fumarate. Acetoacetate + Fumarate <=> 4-Fumarylacetoacetate + H2O (R01364, EC 3.7.1.2). Catalysed by fumarylacetoacetase: fahA (AADG42_17905).

Further reactions:
  2-Hydroxy-5-carboxymethylmuconate semialdehyde <=> 5-Carboxymethyl-2-hydroxymuconate. 2-Hydroxy-5-carboxymethylmuconate semialdehyde + NAD+ + H2O <=> 5-Carboxymethyl-2-hydroxymuconate + NADH + H+ (R04418, EC 1.1.1.312). Catalysed by 2-hydroxy-4-carboxymuconate semialdehyde hemiacetal dehydrogenase: AADG42_05975.
  Maleylpyruvate <=> 3-Fumarylpyruvate (R03868, EC 5.2.1.4). Catalysed by maleylpyruvate isomerase: AADG42_10930, AADG42_18160.
  3-Fumarylpyruvate => Pyruvate + Fumarate. 3-Fumarylpyruvate + H2O <=> Fumarate + Pyruvate (R01085, EC 3.7.1.5). Catalysed by acylpyruvate hydrolase: AADG42_01615, AADG42_16910.
  2-Hydroxy-5-carboxymethylmuconate semialdehyde <=> 5-Carboxymethyl-2-hydroxymuconate. 2-Hydroxy-5-carboxymethylmuconate semialdehyde + NADP+ + H2O <=> 5-Carboxymethyl-2-hydroxymuconate + NADPH + H+ (R04419, EC 1.1.1.312). Catalysed by 2-hydroxy-4-carboxymuconate semialdehyde hemiacetal dehydrogenase: AADG42_05975.
  2,4-Dihydroxyhept-2-enedioate => Succinate semialdehyde. Succinate semialdehyde + Pyruvate <=> 2,4-Dihydroxyhept-2-enedioate (R01647, EC 4.1.2.52). Catalysed by 4-hydroxy-2-oxoheptanedioate aldolase: AADG42_01845.
  Succinate semialdehyde => Succinate. Succinate semialdehyde + NAD+ + H2O <=> Succinate + NADH + H+ (R00713, EC 1.2.1.16). Catalysed by succinate-semialdehyde dehydrogenase / glutarate-semialdehyde dehydrogenase: AADG42_15775.
  Succinate semialdehyde => Succinate. Succinate semialdehyde + NADP+ + H2O <=> Succinate + NADPH + H+ (R00714, EC 1.2.1.16, 1.2.1.79). Catalysed by succinate-semialdehyde dehydrogenase / glutarate-semialdehyde dehydrogenase: AADG42_15775.
  3,4-Dihydroxyphenylethyleneglycol <=> 3,4-Dihydroxymandelaldehyde. 3,4-Dihydroxyphenylethyleneglycol + NAD+ <=> 3,4-Dihydroxymandelaldehyde + NADH + H+ (R04880, EC 1.1.1.1). Catalysed by alcohol dehydrogenase: AADG42_10740; alcohol dehydrogenase, propanol-preferring: AADG42_06000.

The pathway described above: Tyrosine metabolism - Ammonicoccus fulvus
KEGG pathway afuv00350
Class: Metabolism > Amino acid metabolism
